Glycine, serine and threonine metabolism - Corynebacterium lactis
KEGG pathway clw00260
Organism: Corynebacterium lactis (Prokaryotes > Bacteria > Actinomycetota > Corynebacterium)
Derived from the reference map by orthology, which does not show that the pathway is active here.
Class: Metabolism > Amino acid metabolism

[Threonine biosynthesis, aspartate => homoserine => threonine (module M00018, complete in this genome)]
1. L-Aspartate => 4-Phospho-L-aspartate. ATP + L-Aspartate <=> ADP + 4-Phospho-L-aspartate (R00480, EC 2.7.2.4). Catalysed by aspartate kinase: CLAC_00865.
2. 4-Phospho-L-aspartate => L-Aspartate 4-semialdehyde. L-Aspartate 4-semialdehyde + Orthophosphate + NADP+ <=> 4-Phospho-L-aspartate + NADPH + H+ (R02291, EC 1.2.1.11). Catalysed by aspartate-semialdehyde dehydrogenase: CLAC_00870.
3. L-Aspartate 4-semialdehyde <=> L-Homoserine. L-Homoserine + NAD+ <=> L-Aspartate 4-semialdehyde + NADH + H+ (R01773, EC 1.1.1.3). Catalysed by homoserine dehydrogenase: CLAC_04520. Alternatively: L-Homoserine + NADP+ <=> L-Aspartate 4-semialdehyde + NADPH + H+ (R01775, EC 1.1.1.3). Catalysed by homoserine dehydrogenase: CLAC_04520.
4. L-Homoserine => O-Phospho-L-homoserine. ATP + L-Homoserine <=> ADP + O-Phospho-L-homoserine (R01771, EC 2.7.1.39). Catalysed by homoserine kinase: CLAC_04525.
5. O-Phospho-L-homoserine => L-Threonine. O-Phospho-L-homoserine + H2O <=> L-Threonine + Orthophosphate (R01466, EC 4.2.3.1). Catalysed by threonine synthase: CLAC_08210.

[Serine biosynthesis, glycerate-3P => serine (module M00020, complete in this genome)]
1. 3-Phospho-D-glycerate <=> 3-Phosphonooxypyruvate. 3-Phospho-D-glycerate + NAD+ <=> 3-Phosphonooxypyruvate + NADH + H+ (R01513, EC 1.1.1.95). Catalysed by D-3-phosphoglycerate dehydrogenase / 2-oxoglutarate reductase: CLAC_04815.
2. 3-Phosphonooxypyruvate <=> O-Phospho-L-serine. O-Phospho-L-serine + 2-Oxoglutarate <=> 3-Phosphonooxypyruvate + L-Glutamate (R04173, EC 2.6.1.52). Catalysed by phosphoserine aminotransferase: CLAC_10020.
3. O-Phospho-L-serine => L-Serine. O-Phospho-L-serine + H2O <=> L-Serine + Orthophosphate (R00582, EC 3.1.3.3). Catalysed by phosphoserine phosphatase: CLAC_03085.

[Betaine biosynthesis, choline => betaine (module M00555, complete in this genome)]
1. Choline => Betaine aldehyde. Choline + Acceptor <=> Betaine aldehyde + Reduced acceptor (R01025, EC 1.1.99.1). Catalysed by choline dehydrogenase: CLAC_11735.
2. Betaine aldehyde => Betaine. Betaine aldehyde + NAD+ + H2O <=> Betaine + NADH + 2 H+ (R02565, EC 1.2.1.8). Catalysed by betaine-aldehyde dehydrogenase: CLAC_11725. Alternatively: Betaine aldehyde + NADP+ + H2O <=> Betaine + NADPH + 2 H+ (R02566, EC 1.2.1.8). Catalysed by betaine-aldehyde dehydrogenase: CLAC_11725.

[Glycine cleavage system (module M00621, partly present)]
1. Glycine + Lipoylprotein => [Protein]-S8-aminomethyldihydrolipoyllysine + CO2. Reaction R03425. No gene is listed for this step.
2. [Protein]-S8-aminomethyldihydrolipoyllysine + Tetrahydrofolate <=> Dihydrolipoylprotein + 5,10-Methylenetetrahydrofolate + Ammonia (R04125, EC 2.1.2.10). Catalysed by glycine cleavage system T protein (aminomethyltransferase): CLAC_09940.
3. Dihydrolipoylprotein => Lipoylprotein. Dihydrolipoylprotein + NAD+ <=> Lipoylprotein + NADH + H+ (R03815, EC 1.8.1.4). Catalysed by dihydrolipoyl dehydrogenase: CLAC_01215.
4. From the substrate of step 2: Glycine + Tetrahydrofolate => Ammonia + 5,10-Methylenetetrahydrofolate. Glycine + Tetrahydrofolate + NAD+ <=> 5,10-Methylenetetrahydrofolate + Ammonia + CO2 + NADH + H+ (R01221, EC 1.4.1.27). Catalysed by dihydrolipoyl dehydrogenase: CLAC_01215; glycine cleavage system T protein (aminomethyltransferase): CLAC_09940.

[Further reactions]
  Glycine <=> L-Serine. 5,10-Methylenetetrahydrofolate + Glycine + H2O <=> Tetrahydrofolate + L-Serine (R00945, EC 2.1.2.1). Catalysed by glycine hydroxymethyltransferase: CLAC_08895.
  L-Serine => Pyruvate. L-Serine <=> Pyruvate + Ammonia (R00220, EC 4.3.1.17, 4.3.1.19). Catalysed by L-serine dehydratase: CLAC_05940; threonine dehydratase: CLAC_07750.
  L-Threonine => 2-Oxobutanoate. L-Threonine <=> 2-Oxobutanoate + Ammonia (R00996, EC 4.3.1.19). Catalysed by threonine dehydratase: CLAC_07750.
  L-Serine => L-Tryptophan. L-Serine + Indoleglycerol phosphate <=> L-Tryptophan + D-Glyceraldehyde 3-phosphate + H2O (R02722, EC 4.2.1.20). Catalysed by tryptophan synthase alpha chain: CLAC_07540; tryptophan synthase beta chain: CLAC_07545.
  2-Phospho-D-glycerate <=> 3-Phospho-D-glycerate (R01518, EC 5.4.2.11). Catalysed by 2,3-bisphosphoglycerate-dependent phosphoglycerate mutase: gpmA (CLAC_01365).

[Modules complete in this genome]
  Serine biosynthesis, glycerate-3P => serine (M00020)
  Threonine biosynthesis, aspartate => homoserine => threonine (M00018)
  Betaine biosynthesis, choline => betaine (M00555)
